Tricarboxylic acid cycle in Malaciobacter pacificus

Class: Carbohydrate metabolism. Proteins placed by automatic annotation (unreviewed entries).

Sub-pathway: oxaloacetate from (S)-malate (quinone route)
Step 1 of 1: malate dehydrogenase (quinone) (EC 1.1.5.4). Genes: mqo (APAC_0546, A0A5C2H8Z8)
  (S)-malate + a quinone = a quinol + oxaloacetate [RHEA:46012]

Sub-pathway: isocitrate from oxaloacetate
Step 1 of 2: citrate synthase (unknown stereospecificity) (EC 2.3.3.16); citrate (Si)-synthase (EC 2.3.3.1). Genes: prpC (APAC_2232, A0A5C2H8Z7), gltA (APAC_2183, A0A5C2HEJ9)
  oxaloacetate + acetyl-CoA + H2O = citrate + CoA + H(+) [RHEA:16845]
Step 2 of 2: aconitate hydratase (EC 4.2.1.3); 2-methylisocitrate dehydratase (EC 4.2.1.99). Genes: acnB (APAC_1015, A0A5C2HCU1)
  citrate = D-threo-isocitrate [RHEA:10336]
  (2S,3R)-3-hydroxybutane-1,2,3-tricarboxylate = 2-methyl-cis-aconitate + H2O [RHEA:17941]
